O-Antigen repeat unit biosynthesis - Streptomyces bathyalis
KEGG pathway sbat00542
Organism: Streptomyces bathyalis (Prokaryotes > Bacteria > Actinomycetota > Streptomyces)
Genes are placed on KEGG's reference pathway by orthology. The organism may not use every step.
Class: Metabolism > Glycan biosynthesis and metabolism

[Genes]
G4Z16_02360: undecaprenyl/decaprenyl-phosphate alpha-N-acetylglucosaminyl 1-phosphate transferase [K02851; EC 2.7.8.33, 2.7.8.35]
